Organism: Actinidia chinensis
Source: MapMan bin assignment (PLAZA 5.0)

Genes assigned to this bin (5):
Actinidia30571, Actinidia37912, Actinidia17064, Actinidia22102, Actinidia28612

MapMan bin: Photosynthesis > calvin cycle > glyceraldehyde 3-phosphate dehydrogenase
Identifier: 1.2.3
Parent bin: Photosynthesis > calvin cycle
